# evm.TU.supercontig_6.130 targets

Organism: Carica papaya
Source: PlantRegMap
Method: promoter scan with the factor's binding motif, no further support

Genes with the motif in their promoter (442):
evm.TU.contig_28517, evm.TU.contig_29211, evm.TU.contig_29840, evm.TU.contig_30246, evm.TU.contig_30574, evm.TU.contig_30763, evm.TU.contig_31503, evm.TU.contig_31810, evm.TU.contig_31926, evm.TU.contig_32285, evm.TU.contig_32646, evm.TU.contig_33832, evm.TU.contig_33943, evm.TU.contig_33990, evm.TU.contig_34370, evm.TU.contig_34680, evm.TU.contig_36043, evm.TU.contig_36087, evm.TU.contig_36477, evm.TU.contig_36542, evm.TU.contig_36681, evm.TU.contig_36778, evm.TU.contig_37194, evm.TU.contig_37900, evm.TU.contig_38931,
evm.TU.contig_39312, evm.TU.contig_39603, evm.TU.contig_40355, evm.TU.contig_41122, evm.TU.contig_41810, evm.TU.contig_42519, evm.TU.contig_42974, evm.TU.contig_43127, evm.TU.contig_43557, evm.TU.contig_43701, evm.TU.contig_43986, evm.TU.contig_44828, evm.TU.contig_46232, evm.TU.contig_46709, evm.TU.contig_47514, evm.TU.contig_47681, evm.TU.supercontig_0.40, evm.TU.supercontig_0.6, evm.TU.supercontig_0.71, evm.TU.supercontig_1.128, evm.TU.supercontig_1.186, evm.TU.supercontig_1.229, evm.TU.supercontig_1.304, evm.TU.supercontig_1.32, evm.TU.supercontig_10.203,
evm.TU.supercontig_10.226, evm.TU.supercontig_10.270, evm.TU.supercontig_10.42, evm.TU.supercontig_100.19, evm.TU.supercontig_101.5, evm.TU.supercontig_102.30, evm.TU.supercontig_105.5, evm.TU.supercontig_106.74, evm.TU.supercontig_107.112, evm.TU.supercontig_107.13, evm.TU.supercontig_107.22, evm.TU.supercontig_107.69, evm.TU.supercontig_107.77, evm.TU.supercontig_108.33, evm.TU.supercontig_109.10, evm.TU.supercontig_109.11, evm.TU.supercontig_109.29, evm.TU.supercontig_11.153, evm.TU.supercontig_11.42, evm.TU.supercontig_110.42, evm.TU.supercontig_110.46, evm.TU.supercontig_113.37, evm.TU.supercontig_114.12, evm.TU.supercontig_115.43, evm.TU.supercontig_116.17,
evm.TU.supercontig_117.47, evm.TU.supercontig_117.56, evm.TU.supercontig_118.15, evm.TU.supercontig_118.16, evm.TU.supercontig_119.71, evm.TU.supercontig_12.106, evm.TU.supercontig_12.115, evm.TU.supercontig_12.239, evm.TU.supercontig_12.296, evm.TU.supercontig_12.298, evm.TU.supercontig_120.21, evm.TU.supercontig_121.26, evm.TU.supercontig_121.7, evm.TU.supercontig_122.4, evm.TU.supercontig_123.42, evm.TU.supercontig_125.48, evm.TU.supercontig_127.1, evm.TU.supercontig_127.25, evm.TU.supercontig_127.33, evm.TU.supercontig_129.45, evm.TU.supercontig_129.47, evm.TU.supercontig_129.58, evm.TU.supercontig_13.15, evm.TU.supercontig_13.154, evm.TU.supercontig_13.235,
evm.TU.supercontig_13.239, evm.TU.supercontig_13.3, evm.TU.supercontig_13.45, evm.TU.supercontig_130.33, evm.TU.supercontig_130.49, evm.TU.supercontig_131.18, evm.TU.supercontig_132.14, evm.TU.supercontig_134.16, evm.TU.supercontig_134.8, evm.TU.supercontig_136.28, evm.TU.supercontig_136.52, evm.TU.supercontig_136.74, evm.TU.supercontig_136.81, evm.TU.supercontig_137.6, evm.TU.supercontig_1379.2, evm.TU.supercontig_138.19, evm.TU.supercontig_139.58, evm.TU.supercontig_14.223, evm.TU.supercontig_14.253, evm.TU.supercontig_14.84, evm.TU.supercontig_140.1, evm.TU.supercontig_140.13, evm.TU.supercontig_141.17, evm.TU.supercontig_142.19, evm.TU.supercontig_145.16,
evm.TU.supercontig_146.21, evm.TU.supercontig_1469.1, evm.TU.supercontig_149.2, evm.TU.supercontig_15.115, evm.TU.supercontig_15.125, evm.TU.supercontig_15.136, evm.TU.supercontig_15.44, evm.TU.supercontig_15.50, evm.TU.supercontig_15.55, evm.TU.supercontig_15.56, evm.TU.supercontig_151.31, evm.TU.supercontig_152.34, evm.TU.supercontig_1525.1, evm.TU.supercontig_156.13, evm.TU.supercontig_156.6, evm.TU.supercontig_157.28, evm.TU.supercontig_16.112, evm.TU.supercontig_16.149, evm.TU.supercontig_161.18, evm.TU.supercontig_162.25, evm.TU.supercontig_163.32, evm.TU.supercontig_17.109, evm.TU.supercontig_17.70, evm.TU.supercontig_170.36, evm.TU.supercontig_172.17,
evm.TU.supercontig_173.8, evm.TU.supercontig_178.10, evm.TU.supercontig_178.27, evm.TU.supercontig_18.21, evm.TU.supercontig_181.14, evm.TU.supercontig_182.7, evm.TU.supercontig_183.3, evm.TU.supercontig_1872.1, evm.TU.supercontig_188.23, evm.TU.supercontig_189.24, evm.TU.supercontig_19.112, evm.TU.supercontig_19.173, evm.TU.supercontig_19.246, evm.TU.supercontig_19.87, evm.TU.supercontig_1921.3, evm.TU.supercontig_195.12, evm.TU.supercontig_196.10, evm.TU.supercontig_198.21, evm.TU.supercontig_198.36, evm.TU.supercontig_199.23, evm.TU.supercontig_2.208, evm.TU.supercontig_2.254, evm.TU.supercontig_2.327, evm.TU.supercontig_2.365, evm.TU.supercontig_2.366,
evm.TU.supercontig_20.144, evm.TU.supercontig_20.229, evm.TU.supercontig_20.34, evm.TU.supercontig_20.57, evm.TU.supercontig_200.29, evm.TU.supercontig_202.1, evm.TU.supercontig_207.4, evm.TU.supercontig_208.4, evm.TU.supercontig_208.5, evm.TU.supercontig_21.117, evm.TU.supercontig_21.146, evm.TU.supercontig_21.154, evm.TU.supercontig_21.170, evm.TU.supercontig_21.182, evm.TU.supercontig_21.22, evm.TU.supercontig_21.49, evm.TU.supercontig_21.82, evm.TU.supercontig_2178.1, evm.TU.supercontig_22.16, evm.TU.supercontig_22.33, evm.TU.supercontig_22.4, evm.TU.supercontig_22.73, evm.TU.supercontig_23.87, evm.TU.supercontig_2321.1, evm.TU.supercontig_235.4,
evm.TU.supercontig_24.14, evm.TU.supercontig_24.35, evm.TU.supercontig_24.83, evm.TU.supercontig_25.183, evm.TU.supercontig_2528.1, evm.TU.supercontig_2529.1, evm.TU.supercontig_258.7, evm.TU.supercontig_26.143, evm.TU.supercontig_26.157, evm.TU.supercontig_26.29, evm.TU.supercontig_26.38, evm.TU.supercontig_26.98, evm.TU.supercontig_263.3, evm.TU.supercontig_263.4, evm.TU.supercontig_2632.1, evm.TU.supercontig_269.1, evm.TU.supercontig_27.103, evm.TU.supercontig_27.212, evm.TU.supercontig_2713.1, evm.TU.supercontig_2719.2, evm.TU.supercontig_28.134, evm.TU.supercontig_28.35, evm.TU.supercontig_28.38, evm.TU.supercontig_28.56, evm.TU.supercontig_28.58,
evm.TU.supercontig_292.1, evm.TU.supercontig_3.100, evm.TU.supercontig_3.171, evm.TU.supercontig_3.19, evm.TU.supercontig_3.381, evm.TU.supercontig_3.50, evm.TU.supercontig_3.503, evm.TU.supercontig_3.93, evm.TU.supercontig_30.34, evm.TU.supercontig_30.35, evm.TU.supercontig_30.72, evm.TU.supercontig_30.73, evm.TU.supercontig_306.1, evm.TU.supercontig_307.1, evm.TU.supercontig_31.54, evm.TU.supercontig_31.81, evm.TU.supercontig_31.82, evm.TU.supercontig_3121.1, evm.TU.supercontig_3186.1, evm.TU.supercontig_32.129, evm.TU.supercontig_32.154, evm.TU.supercontig_33.108, evm.TU.supercontig_33.109, evm.TU.supercontig_3368.1, evm.TU.supercontig_3383.1,
evm.TU.supercontig_34.150, evm.TU.supercontig_34.46, evm.TU.supercontig_34.62, evm.TU.supercontig_34.66, evm.TU.supercontig_34.8, evm.TU.supercontig_35.12, evm.TU.supercontig_35.34, evm.TU.supercontig_35.77, evm.TU.supercontig_35.84, evm.TU.supercontig_36.167, evm.TU.supercontig_36.19, evm.TU.supercontig_37.163, evm.TU.supercontig_37.31, evm.TU.supercontig_37.50, evm.TU.supercontig_38.35, evm.TU.supercontig_38.44, evm.TU.supercontig_38.83, evm.TU.supercontig_38.94, evm.TU.supercontig_39.108, evm.TU.supercontig_39.122, evm.TU.supercontig_4.118, evm.TU.supercontig_4.133, evm.TU.supercontig_4.177, evm.TU.supercontig_4.55, evm.TU.supercontig_4.85,
evm.TU.supercontig_40.21, evm.TU.supercontig_40.72, evm.TU.supercontig_40.88, evm.TU.supercontig_40.91, evm.TU.supercontig_40.92, evm.TU.supercontig_403.3, evm.TU.supercontig_415.3, evm.TU.supercontig_4189.1, evm.TU.supercontig_42.146, evm.TU.supercontig_42.173, evm.TU.supercontig_42.31, evm.TU.supercontig_42.45, evm.TU.supercontig_42.57, evm.TU.supercontig_423.4, evm.TU.supercontig_425.6, evm.TU.supercontig_43.67, evm.TU.supercontig_43.95, evm.TU.supercontig_44.21, evm.TU.supercontig_44.74, evm.TU.supercontig_45.10, evm.TU.supercontig_45.12, evm.TU.supercontig_45.20, evm.TU.supercontig_45.22, evm.TU.supercontig_45.30, evm.TU.supercontig_45.55,
evm.TU.supercontig_45.56, evm.TU.supercontig_45.9, evm.TU.supercontig_46.156, evm.TU.supercontig_46.49, evm.TU.supercontig_46.66, evm.TU.supercontig_48.131, evm.TU.supercontig_48.150, evm.TU.supercontig_48.152, evm.TU.supercontig_48.229, evm.TU.supercontig_49.49, evm.TU.supercontig_5.103, evm.TU.supercontig_5.109, evm.TU.supercontig_5.197, evm.TU.supercontig_5.303, evm.TU.supercontig_5.50, evm.TU.supercontig_50.116, evm.TU.supercontig_50.134, evm.TU.supercontig_50.80, evm.TU.supercontig_507.1, evm.TU.supercontig_51.158, evm.TU.supercontig_52.101, evm.TU.supercontig_52.97, evm.TU.supercontig_522.1, evm.TU.supercontig_53.144, evm.TU.supercontig_54.88,
evm.TU.supercontig_55.120, evm.TU.supercontig_55.139, evm.TU.supercontig_55.155, evm.TU.supercontig_55.32, evm.TU.supercontig_55.45, evm.TU.supercontig_55.59, evm.TU.supercontig_55.73, evm.TU.supercontig_55.74, evm.TU.supercontig_56.104, evm.TU.supercontig_56.33, evm.TU.supercontig_57.1, evm.TU.supercontig_58.120, evm.TU.supercontig_58.27, evm.TU.supercontig_58.45, evm.TU.supercontig_58.75, evm.TU.supercontig_58.76, evm.TU.supercontig_58.99, evm.TU.supercontig_59.102, evm.TU.supercontig_59.107, evm.TU.supercontig_59.61, evm.TU.supercontig_59.64, evm.TU.supercontig_592.1, evm.TU.supercontig_6.290, evm.TU.supercontig_6.375, evm.TU.supercontig_60.29,
evm.TU.supercontig_60.53, evm.TU.supercontig_60.60, evm.TU.supercontig_608.3, evm.TU.supercontig_61.10, evm.TU.supercontig_616.1, evm.TU.supercontig_618.1, evm.TU.supercontig_62.11, evm.TU.supercontig_63.49, evm.TU.supercontig_64.168, evm.TU.supercontig_64.99, evm.TU.supercontig_65.154, evm.TU.supercontig_65.156, evm.TU.supercontig_65.38, evm.TU.supercontig_65.41, evm.TU.supercontig_65.52, evm.TU.supercontig_65.74, evm.TU.supercontig_66.45, evm.TU.supercontig_66.88, evm.TU.supercontig_68.24, evm.TU.supercontig_68.48, evm.TU.supercontig_69.37, evm.TU.supercontig_69.57, evm.TU.supercontig_7.102, evm.TU.supercontig_7.227, evm.TU.supercontig_7.252,
evm.TU.supercontig_70.104, evm.TU.supercontig_70.20, evm.TU.supercontig_720.3, evm.TU.supercontig_737.3, evm.TU.supercontig_74.46, evm.TU.supercontig_74.73, evm.TU.supercontig_75.63, evm.TU.supercontig_76.16, evm.TU.supercontig_76.51, evm.TU.supercontig_77.3, evm.TU.supercontig_77.45, evm.TU.supercontig_77.95, evm.TU.supercontig_776.6, evm.TU.supercontig_79.29, evm.TU.supercontig_798.2, evm.TU.supercontig_8.10, evm.TU.supercontig_8.173, evm.TU.supercontig_8.240, evm.TU.supercontig_8.268, evm.TU.supercontig_8.317, evm.TU.supercontig_8.44, evm.TU.supercontig_8.65, evm.TU.supercontig_8.66, evm.TU.supercontig_8.94, evm.TU.supercontig_8.96,
evm.TU.supercontig_80.103, evm.TU.supercontig_80.112, evm.TU.supercontig_808.2, evm.TU.supercontig_813.1, evm.TU.supercontig_83.17, evm.TU.supercontig_845.4, evm.TU.supercontig_85.23, evm.TU.supercontig_85.4, evm.TU.supercontig_85.81, evm.TU.supercontig_86.54, evm.TU.supercontig_87.37, evm.TU.supercontig_87.82, evm.TU.supercontig_88.15, evm.TU.supercontig_88.48, evm.TU.supercontig_88.59, evm.TU.supercontig_9.125, evm.TU.supercontig_9.19, evm.TU.supercontig_9.214, evm.TU.supercontig_9.226, evm.TU.supercontig_9.325, evm.TU.supercontig_9.334, evm.TU.supercontig_9.362, evm.TU.supercontig_9.56, evm.TU.supercontig_91.50, evm.TU.supercontig_92.7,
evm.TU.supercontig_92.86, evm.TU.supercontig_92.93, evm.TU.supercontig_93.10, evm.TU.supercontig_93.13, evm.TU.supercontig_96.35, evm.TU.supercontig_97.48, evm.TU.supercontig_97.71, evm.TU.supercontig_98.57, evm.TU.supercontig_98.72, gevm.TU.contig_24967.2, gevm.TU.contig_26005.3, gevm.TU.contig_26951.1, gevm.TU.contig_28291.2, gevm.TU.contig_28380.2, gevm.TU.contig_28700.2, gevm.TU.contig_32118.2, gevm.TU.contig_35984.3
